# 481204 targets

Organism: Arabidopsis lyrata
Source: PlantRegMap
Method: promoter motif matches that lie in conserved elements or pass the FunTFBS conservation filter

Targets with a functional binding site (FunTFBS) (80):
317466 320567 331550 336050 352198 359035 471743 472070 472743 472744 472917 473159 474388 475189 476570 476571 477994 479215 479245 479639 480175 481152 482183 482372 482563
482846 483324 483386 483683 484195 485874 486315 487306 487448 487829 490399 490436 490831 491076 491224 491486 491646 492274 493991 494605 495778 496659 497166 893406 897209
897247 902531 904239 905294 905653 905917 906699 908220 909840 927661 928725 928964 930151 930748 930924 932206 932963 935009 935374 938432 938592 943606 943647 943869 944141
945268 945603 949525 949661 951726

Targets with a motif in a conserved element (346):
311431, 311525, 312030, 312408, 312791, 312922, 314037, 315035, 315582, 316069, 316118, 316927, 317726, 317848, 319438, 319606, 320067, 320242, 320281, 323930, 325029, 325857, 327304, 327776, 329112,
330667, 331733, 332111, 332601, 336994, 339148, 339443, 342565, 343134, 343571, 343891, 345344, 346389, 349127, 353917, 354188, 355133, 355453, 355547, 355779, 358320, 470295, 470308, 470596, 470597,
470899, 470900, 471081, 471087, 471258, 471329, 471352, 471398, 471668, 472093, 472218, 472677, 472972, 473229, 473256, 474395, 474563, 474658, 474703, 475057, 475074, 475099, 475431, 476038, 476282,
476296, 476589, 476734, 476776, 476807, 477193, 477291, 477514, 477694, 477837, 478051, 478217, 478443, 478737, 478975, 479182, 479336, 479404, 479911, 480003, 480752, 480753, 480865, 480917, 481046,
481065, 481178, 481204, 481219, 481378, 481432, 482047, 482215, 482315, 482470, 482594, 482724, 482876, 482892, 482921, 482933, 483092, 483318, 483491, 483969, 484005, 484191, 484547, 485313, 485551,
485594, 485604, 486150, 486407, 486553, 486577, 486578, 486811, 486949, 486992, 487009, 487332, 487451, 487481, 487656, 487703, 487963, 488090, 488471, 488603, 488789, 488878, 488897, 489087, 489289,
489939, 490316, 490495, 490603, 490839, 490872, 490969, 491108, 491303, 491329, 491780, 491950, 492106, 492810, 492869, 492871, 492887, 493416, 493541, 494100, 494201, 494387, 494534, 494585, 495042,
495409, 495829, 495908, 495973, 496014, 496285, 496546, 497083, 497238, 888078, 888084, 888624, 889865, 890140, 890839, 891234, 892272, 894371, 895182, 895488, 895553, 896320, 896469, 896474, 896999,
897155, 897900, 899620, 900732, 901060, 901326, 901830, 906417, 907461, 908032, 908193, 908768, 909505, 909736, 912598, 912607, 913844, 913866, 914276, 915377, 915392, 915783, 915870, 915977, 919164,
919585, 919738, 920522, 920744, 921003, 921531, 922127, 922159, 922906, 922937, 923155, 923204, 923338, 923651, 924071, 924111, 924117, 924687, 925202, 926296, 926394, 926520, 926527, 926567, 926871,
926953, 927007, 927270, 927290, 927816, 927902, 928106, 928208, 928336, 929222, 929617, 929618, 929690, 929776, 929807, 930431, 930439, 930537, 930655, 930770, 930902, 930907, 931131, 931330, 931437,
931532, 931769, 932182, 932607, 932821, 933658, 933745, 933942, 934100, 934243, 934330, 934426, 934610, 935099, 935295, 935858, 936415, 936457, 938312, 938326, 938542, 939210, 939482, 939592, 939745,
939900, 939941, 939966, 940072, 940289, 940290, 940652, 940670, 941442, 941736, 942024, 942971, 942978, 943062, 943542, 943775, 943791, 944275, 944342, 944496, 944597, 944722, 945184, 945396, 945441,
945578, 946047, 946724, 946845, 947487, 947904, 948369, 948708, 949209, 949390, 950130, 950270, 950385, 950416, 950526, 950837, 951257, 951500, 951503, 951584, 952468
